Glycolysis/gluconeogenesis in Lachnospiraceae nov ERR2221097
Subsystem of AGORA2 Lachnospiraceae nov ERR2221097, a genome-scale metabolic model of Lachnospiraceae nov ERR2221097, version 2.01. It holds 27 reactions and 33 genes.
Reactions are grouped by the subsystem they have in other AGORA2 strains.

reaction | equation | compartment | EC | gene rule | PMID
6-phospho-beta-glucosidase | H2O + Salicin 6-phosphate -> 2-(Hydroxymethyl)phenol + D-Glucose 6-phosphate | cytoplasm | 3.2.1.86 | ERR2221097.contigs.RAST.CDS.2498 | -
alpha-D-Glucose 6-phosphate ketol-isomerase | D-Glucose 6-phosphate <-> beta-D-glucose 6-phosphate | cytoplasm | 5.3.1.9 | ERR2221097.contigs.RAST.CDS.2965 | -
beta-D-Glucose 6-phosphate ketol-isomerase | beta-D-glucose 6-phosphate <-> D-Fructose 6-phosphate | cytoplasm | 5.3.1.9 | ERR2221097.contigs.RAST.CDS.2965 | -
Phosphofructokinase | ATP + D-Fructose 6-phosphate -> ADP + D-Fructose 1,6-bisphosphate + H+ | cytoplasm | 2.7.1.11 | ERR2221097.contigs.RAST.CDS.1575 or ERR2221097.contigs.RAST.CDS.2510 or ERR2221097.contigs.RAST.CDS.2730 | -
Fructose-Bisphosphate Aldolase | D-Fructose 1,6-bisphosphate <-> Dihydroxyacetone phosphate + Glyceraldehyde 3-phosphate | cytoplasm | 4.1.2.13 | ERR2221097.contigs.RAST.CDS.1791 or ERR2221097.contigs.RAST.CDS.1608 or ERR2221097.contigs.RAST.CDS.2275 | -
Triose-Phosphate Isomerase | Dihydroxyacetone phosphate <-> Glyceraldehyde 3-phosphate | cytoplasm | 5.3.1.1 | ERR2221097.contigs.RAST.CDS.1082 or ERR2221097.contigs.RAST.CDS.1721 | -
Glyceraldehyde-3-Phosphate Dehydrogenase | Glyceraldehyde 3-phosphate + NAD+ + phosphate <-> 3-Phospho-D-glyceroyl phosphate + H+ + NADH | cytoplasm | 1.2.1.12, 1.2.1.59 | ERR2221097.contigs.RAST.CDS.1719 | -
Acylphosphatase | 3-Phospho-D-glyceroyl phosphate + H2O -> 3-Phospho-D-glycerate + H+ + phosphate | cytoplasm | 3.6.1.7 | ERR2221097.contigs.RAST.CDS.2131 | -
Phosphoglycerate Kinase | 3-Phospho-D-glycerate + ATP <-> 3-Phospho-D-glyceroyl phosphate + ADP | cytoplasm | 2.7.2.3 | ERR2221097.contigs.RAST.CDS.1720 | -
Phosphoglycerate Mutase | D-Glycerate 2-phosphate <-> 3-Phospho-D-glycerate | cytoplasm | 5.4.2.1, 5.4.2.11, 5.4.2.12 | ERR2221097.contigs.RAST.CDS.2963 or ERR2221097.contigs.RAST.CDS.1722 | -
Fructose-Bisphosphatase | D-Fructose 1,6-bisphosphate + H2O -> D-Fructose 6-phosphate + phosphate | cytoplasm | 3.1.3.11 | ERR2221097.contigs.RAST.CDS.2955 | -
Glucose-6-Phosphate Isomerase | D-Glucose 6-phosphate <-> D-Fructose 6-phosphate | cytoplasm | 5.3.1.9 | ERR2221097.contigs.RAST.CDS.2965 | -
Salicin 6 phosphate glucohydrolase | H2O + Salicin 6-phosphate -> 2-(Hydroxymethyl)phenol + beta-D-glucose 6-phosphate | cytoplasm | 3.2.1.86 | ERR2221097.contigs.RAST.CDS.2498 | -
Arbutin 6-phosphate glucohydrolase | Arbutin 6-phosphate + H2O -> D-Glucose 6-phosphate + Hydroquinone | cytoplasm | 3.2.1.86 | ERR2221097.contigs.RAST.CDS.2498 | -
Arbutin 6-phosphate glucohydrolase | Arbutin 6-phosphate + H2O -> beta-D-glucose 6-phosphate + Hydroquinone | cytoplasm | 3.2.1.86 | ERR2221097.contigs.RAST.CDS.2498 | -
alcohol dehydrogenase (ethanol) | Ethanol + NAD+ <-> Acetaldehyde + H+ + NADH | cytoplasm | 1.1.1.1, 1.1.1.71 | ERR2221097.contigs.RAST.CDS.884 or ERR2221097.contigs.RAST.CDS.2509 | -
6-phospho-beta-glucosidase | 6-Phospho-beta-D-glucosyl-(1,4)-D-glucose + H2O -> D-Glucose 6-phosphate + D-glucose | cytoplasm | 3.2.1.86 | ERR2221097.contigs.RAST.CDS.2498 | -
aldose 1-epimerase (glucose), reversible | beta D-glucose <-> D-glucose | cytoplasm | 5.1.3.3 | ERR2221097.contigs.RAST.CDS.246 | -
Hexokinase (D-Glucose:ATP) | ATP + D-glucose -> ADP + D-Glucose 6-phosphate + H+ | cytoplasm | 2.7.1.1, 2.7.1.2 | ERR2221097.contigs.RAST.CDS.511 | -
Enolase | D-Glycerate 2-phosphate <-> H2O + Phosphoenolpyruvate | cytoplasm | 4.2.1.11 | ERR2221097.contigs.RAST.CDS.2625 or ERR2221097.contigs.RAST.CDS.1732 | -
Pyruvate Kinase | ADP + H+ + Phosphoenolpyruvate -> ATP + Pyruvate | cytoplasm | 2.7.1.40 | ERR2221097.contigs.RAST.CDS.1425 or ERR2221097.contigs.RAST.CDS.1819 | -
L-Lactate Dehydrogenase | L-lactate + NAD+ <-> H+ + NADH + Pyruvate | cytoplasm | 1.1.1.27 | ERR2221097.contigs.RAST.CDS.1035 or ERR2221097.contigs.RAST.CDS.71 or ERR2221097.contigs.RAST.CDS.833 or ERR2221097.contigs.RAST.CDS.1188 or ERR2221097.contigs.RAST.CDS.2054 | -
Pyruvate,phosphate dikinase. | ATP + phosphate + Pyruvate -> AMP + H+ + Phosphoenolpyruvate + Diphosphate | cytoplasm | 2.7.9.1 | ERR2221097.contigs.RAST.CDS.41 | -
fructose-1-phosphate kinase | ATP + D-Fructose 1-phosphate -> ADP + D-Fructose 1,6-bisphosphate + H+ | cytoplasm | 2.7.1.56 | unknown gene and ERR2221097.contigs.RAST.CDS.492 | -
glucose-1-phosphate adenylyltransferase | ATP + D-Glucose 1-phosphate + H+ -> ADP alpha-D-glucoside(2-) + Diphosphate | cytoplasm | 2.7.7.27 | (ERR2221097.contigs.RAST.CDS.585 or ERR2221097.contigs.RAST.CDS.584) and unknown gene | -
ATPD-glucose 6-phosphotransferase | ATP + beta D-glucose -> ADP + beta-D-glucose 6-phosphate + H+ | cytoplasm | 2.7.1.1 | ERR2221097.contigs.RAST.CDS.511 | -
Phosphofructokinase | ATP + D-Tagatose 6-phosphate -> ADP + H+ + D-Tagatose 1,6-biphosphate | cytoplasm | 2.7.1.11 | (ERR2221097.contigs.RAST.CDS.492 and unknown gene) or ERR2221097.contigs.RAST.CDS.1575 or ERR2221097.contigs.RAST.CDS.2730 or ERR2221097.contigs.RAST.CDS.2510 | -

Genes: ERR2221097.contigs.RAST.CDS.2498, ERR2221097.contigs.RAST.CDS.2131, ERR2221097.contigs.RAST.CDS.884, ERR2221097.contigs.RAST.CDS.2509, ERR2221097.contigs.RAST.CDS.2625, ERR2221097.contigs.RAST.CDS.1732, ERR2221097.contigs.RAST.CDS.1791, ERR2221097.contigs.RAST.CDS.1608, ERR2221097.contigs.RAST.CDS.2275, ERR2221097.contigs.RAST.CDS.2955, ERR2221097.contigs.RAST.CDS.492, ERR2221097.contigs.RAST.CDS.2965, ERR2221097.contigs.RAST.CDS.246, ERR2221097.contigs.RAST.CDS.1719, ERR2221097.contigs.RAST.CDS.585, ERR2221097.contigs.RAST.CDS.584, ERR2221097.contigs.RAST.CDS.511, ERR2221097.contigs.RAST.CDS.1035, ERR2221097.contigs.RAST.CDS.71, ERR2221097.contigs.RAST.CDS.833, ERR2221097.contigs.RAST.CDS.1188, ERR2221097.contigs.RAST.CDS.2054, ERR2221097.contigs.RAST.CDS.1575, ERR2221097.contigs.RAST.CDS.2510, ERR2221097.contigs.RAST.CDS.2730, ERR2221097.contigs.RAST.CDS.1720, ERR2221097.contigs.RAST.CDS.2963, ERR2221097.contigs.RAST.CDS.1722, ERR2221097.contigs.RAST.CDS.41, ERR2221097.contigs.RAST.CDS.1425, ERR2221097.contigs.RAST.CDS.1819, ERR2221097.contigs.RAST.CDS.1082, ERR2221097.contigs.RAST.CDS.1721